Organism: Avicennia marina
Source: MapMan bin assignment (PLAZA 5.0)

Genes assigned to this bin (2):
- MSTRG.21520
- MSTRG.24722

MapMan bin: Coenzyme metabolism > prenylquinone biosynthesis > plastoquinone biosynthesis > MSBQ-methyltransferase (APG1)
Identifier: 7.8.4.2
Parent bin: Coenzyme metabolism > prenylquinone biosynthesis > plastoquinone biosynthesis
